# Scube3
Organism: Mus musculus (translated from human by orthology)
Evidence: text mining, prediction, high-throughput screens or automatic expansion of pathway diagrams; not curated as such by hand
Identifier: Q66PY1
Protein name: Signal peptide, CUB and EGF-like domain-containing protein 3

Text-mined or predicted regulation:
Transcription factors without a cited paper, each regulates transcription of Scube3: Cebpa, Ctcf, Egr1, Foxa1, Gata3, Mitf, Prdm14, Stat1, Tfap2c [PAZAR, DoRothEA confidence D]; Vdr [HOCOMOCO, PAZAR, DoRothEA confidence C]